7-cyano-7-deazaguanine biosynthesis in Mariniblastus fucicola

Class: Purine metabolism. Proteins placed by automatic annotation (unreviewed entries).

Member: 6-carboxytetrahydropterin synthase (EC 4.1.2.50). Genes: queD_1 (MFFC18_30810, A0A5B9PDB2), queD_2 (MFFC18_33940, A0A5B9PE71), MFFC18_40210 (A0A5B9PFX9)
  7,8-dihydroneopterin 3'-triphosphate + H2O = 6-carboxy-5,6,7,8-tetrahydropterin + triphosphate + acetaldehyde + 2 H(+) [RHEA:27966]
Member: 7-carboxy-7-deazaguanine synthase (EC 4.3.99.3). Genes: queE (MFFC18_49530, A0A5B9PIA6)
  6-carboxy-5,6,7,8-tetrahydropterin + H(+) = 7-carboxy-7-carbaguanine + NH4(+) [RHEA:27974]
